RNA degradation - Desulforamulus reducens
KEGG pathway drm03018
Organism: Desulforamulus reducens (Prokaryotes > Bacteria > Clostridia > Desulforamulus)
Projected from a reference pathway through KEGG orthologs, so not all of it need apply to this organism.
Class: Genetic Information Processing > Folding, sorting and degradation

[Genes]
  Dred_2987: enolase [K01689; EC 4.2.1.11]
  Dred_0136: enolase [K01689; EC 4.2.1.11]
  Dred_1950: Polyribonucleotide nucleotidyltransferase [K00962; EC 2.7.7.8]
  Dred_1921: ATP-dependent RNA helicase DbpA [K05592; EC 5.6.2.7]
  Dred_2292: DEAD/DEAH box helicase domain protein [K05592; EC 5.6.2.7]
  Dred_0037: DEAD/DEAH box helicase domain protein [K05592; EC 5.6.2.7]
  Dred_1261: ATP-dependent DNA helicase, RecQ-like protein [K03654; EC 5.6.2.4]
  Dred_3174: transcription termination factor Rho [K03628]
  Dred_1919: metal dependent phosphohydrolase [K18682; EC 3.1.-.-]
  Dred_1938: beta-lactamase domain protein [K12574; EC 3.1.-.-]
  Dred_1816: RNase J1 [K12574; EC 3.1.-.-]
  Dred_2313: 6-phosphofructokinase [K00850; EC 2.7.1.11]
  Dred_2496: chaperone protein DnaK [K04043]
  Dred_3115: Heat shock protein 70 [K04043]
  Dred_2873: chaperonin GroEL [K04077; EC 5.6.1.7]
  Dred_1881: RNA-binding protein Hfq [K03666]
  Dred_0158: metal dependent phosphohydrolase [K00970; EC 2.7.7.19]
